RNA degradation - Gluconobacter albidus
KEGG pathway gal03018
Organism: Gluconobacter albidus (Prokaryotes > Bacteria > Alphaproteobacteria > Gluconobacter)
Genes are placed on KEGG's reference pathway by orthology. The organism may not use every step.
Class: Genetic Information Processing > Folding, sorting and degradation

[Genes]
A0U94_08720: RNA pyrophosphohydrolase [K08311; EC 3.6.1.-]
A0U94_02735: ribonuclease E [K08300; EC 3.1.26.12]
eno (A0U94_06270): phosphopyruvate hydratase [K01689; EC 4.2.1.11]
A0U94_02070: polyribonucleotide nucleotidyltransferase [K00962; EC 2.7.7.8]
A0U94_06455: RNA helicase [K11927; EC 5.6.2.7]
A0U94_08130: DEAD/DEAH box helicase [K11927; EC 5.6.2.7]
A0U94_12610: DEAD/DEAH box helicase [K11927; EC 5.6.2.7]
A0U94_10445: DEAD/DEAH box helicase [K05592; EC 5.6.2.7]
A0U94_06875: ATP-dependent DNA helicase RecQ [K03654; EC 5.6.2.4]
A0U94_12985: transcription termination factor Rho [K03628]
A0U94_07405: MBL fold metallo-hydrolase [K12574; EC 3.1.-.-]
dnaK (A0U94_11775): molecular chaperone DnaK [K04043]
groEL (A0U94_03620): molecular chaperone GroEL [K04077; EC 5.6.1.7]
A0U94_09315: RNA-binding protein hfq [K03666]
A0U94_03790: RNA degradosome polyphosphate kinase [K00937; EC 2.7.4.1]
A0U94_09755: polyphosphate kinase 2 [K22468; EC 2.7.4.34]
A0U94_08730: poly(A) polymerase [K00970; EC 2.7.7.19]
